Pathway: Flagellar assembly - Caproiciproducens lactatisolvens
KEGG pathway clav02040
Organism: Caproiciproducens lactatisolvens (Prokaryotes > Bacteria > Clostridia > Caproiciproducens)
Genes are placed on KEGG's reference pathway by orthology. The organism may not use every step.
Only part of this genome's gene assignments is listed here.
Class: Cellular Processes > Cell motility

Genes
  rpoN (ACRQV7_02530): RNA polymerase sigma-54 factor [K03092]
